Organism: Kingella denitrificans ATCC 33394. Proteins placed by automatic annotation (unreviewed entries).

Sub-pathway: L-tryptophan from chorismate
Step 1 of 5: anthranilate synthase (EC 4.1.3.27). Genes: trpE (HMPREF9098_1041, F0EYV7)
  chorismate + L-glutamine = anthranilate + pyruvate + L-glutamate + H(+) [RHEA:21732]
Step 2 of 5: anthranilate phosphoribosyltransferase (EC 2.4.2.18). Genes: trpD (HMPREF9098_0371, F0EWZ1)
  N-(5-phospho-beta-D-ribosyl)anthranilate + diphosphate = 5-phospho-alpha-D-ribose 1-diphosphate + anthranilate [RHEA:11768]
Step 3 of 5: phosphoribosylanthranilate isomerase (EC 5.3.1.24). Genes: trpF (HMPREF9098_0786, F0EY26)
  N-(5-phospho-beta-D-ribosyl)anthranilate = 1-(2-carboxyphenylamino)-1-deoxy-D-ribulose 5-phosphate [RHEA:21540]
Step 4 of 5: indole-3-glycerol-phosphate synthase (EC 4.1.1.48). Genes: trpC (HMPREF9098_0314, F0EWT4)
  1-(2-carboxyphenylamino)-1-deoxy-D-ribulose 5-phosphate + H(+) = (1S,2R)-1-C-(indol-3-yl)glycerol 3-phosphate + CO2 + H2O [RHEA:23476]
Step 5 of 5: tryptophan synthase (EC 4.2.1.20). Genes: trpB (HMPREF9098_0213, F0EWH9), trpA (HMPREF9098_1089, F0EZ05)
  (1S,2R)-1-C-(indol-3-yl)glycerol 3-phosphate + L-serine = D-glyceraldehyde 3-phosphate + L-tryptophan + H2O [RHEA:10532]

Pathway: L-tryptophan biosynthesis (amino-acid biosynthesis) in Kingella denitrificans ATCC 33394.
